A pathway in Bos taurus.

How the pathway is wired (the order is not curated; it follows the arrows of the diagram):
1. MAPK3 inhibits PMAIP1 [mitochondria]
2. PMAIP1 [mitochondria] leads to [Mitochondrial damage] (dashed line)
3. PMAIP1 [mitochondria] leads to [Apoptosis] (dashed line)
4. PARP2 [nucleus] leads to [Autophagy] (dashed line)
5. PARP2 [nucleus] leads to [Lipid degeneration] (dashed line)
6. PARP2 [nucleus] inhibits PPARGC1A [nucleus] (dashed line)
7. PARP2 [nucleus] inhibits SIRT1 [nucleus]
8. PPARGC1A [nucleus] leads to [Mitochondrion organization and biogenesis] (dashed line)
9. SIRT1 [nucleus] leads to [Autophagy] (dashed line)
10. SIRT1 [nucleus] leads to [Lipid degeneration] (dashed line)
11. SIRT1 [nucleus] inhibits RPTOR
12. SIRT1 [nucleus] leads to Alpha; Beta; Gamma (PRKAA1:PRKAA2:PRKAB1:PRKAB2:PRKAG1:PRKAG2:PRKAG3 complex)
13. SIRT1 [nucleus] leads to [Mitochondrion organization and biogenesis] (dashed line)
14. RPTOR leads to MTOR:RPTOR:MLST8 complex
15. RPTOR leads to [Autophagy] (dashed line)
16. MTOR:RPTOR:MLST8 complex leads to RPS6KB1
17. MTOR:RPTOR:MLST8 complex inhibits [Autophagy] (dashed line)
18. MTOR:RPTOR:MLST8 complex leads to [Glycolysis] (dashed line)
19. RPS6KB1 leads to [Ribosome biogenesis and assembly] (dashed line)
20. Alpha; Beta; Gamma (PRKAA1:PRKAA2:PRKAB1:PRKAB2:PRKAG1:PRKAG2:PRKAG3 complex) leads to [Autophagy] (dashed line)
21. Alpha; Beta; Gamma (PRKAA1:PRKAA2:PRKAB1:PRKAB2:PRKAG1:PRKAG2:PRKAG3 complex) leads to [Lipid degeneration]
22. Alpha; Beta; Gamma (PRKAA1:PRKAA2:PRKAB1:PRKAB2:PRKAG1:PRKAG2:PRKAG3 complex) leads to RPTOR
23. Alpha; Beta; Gamma (PRKAA1:PRKAA2:PRKAB1:PRKAB2:PRKAG1:PRKAG2:PRKAG3 complex) leads to PPARGC1A [nucleus]
24. Alpha; Beta; Gamma (PRKAA1:PRKAA2:PRKAB1:PRKAB2:PRKAG1:PRKAG2:PRKAG3 complex) leads to SIRT1 [nucleus]
25. Alpha; Beta; Gamma (PRKAA1:PRKAA2:PRKAB1:PRKAB2:PRKAG1:PRKAG2:PRKAG3 complex) leads to NAD+
26. NAD+ leads to SIRT1 [nucleus]
27. NAD+ leads to MDH1
28. MDH1 leads to PMAIP1 [mitochondria]
29. MDH1 leads to [Apoptosis] (dashed line)
30. MDH1 leads to NAD+
31. MDH1 leads to Malate
32. MDH1 leads to Oxaloacetate
33. Malate leads to Oxaloacetate
34. Oxaloacetate leads to Malate

Members (17): SIRT1, MTOR, RPS6KB1, MAPK3, PMAIP1, MDH1, RPTOR, MLST8, PRKAA1, PRKAA2, PRKAB1, PRKAB2, PRKAG1, PRKAG2, PRKAG3, PARP2, PPARGC1A

Compounds: Malate (CHEBI:25115), Oxaloacetate (CHEBI:16452), NAD+ (CHEBI:15846)

This is the pathway: Age-related macular degeneration
Organism: Bos taurus. WikiPathways WP5526.
This pathway was inferred from Homo sapiens pathway WP5526.gpml (WP5526_r140860) with a 100.0% conversion rate.
Classified as: age related macular degeneration; retinal pigment epithelial cell

Age-related macular degeneration (AMD) is a leading cause of vision impairment in individuals aged 55 and older in the Western world.  This diagram shows metabolic pathway crosstalk in AMD. 


In AMD, the upregulation of PARP2 expression leads to the downregulation of SIRT1. The depletion of SIRT1, a NAD+-dependent deacetylase, causes acetylation and inactivation of PGC-1α. Reduced SIRT1 levels activate the TORC1 complex in AMD, which inhibits autophagy through phosphorylation-mediated suppression of Atg13 and ULK1. Additionally, activated mTOR enhances glycolysis. MAPK3 expression is reduced in AMD RPE cells, which can result in increased PMAIP1 mRNA levels, leading to higher NOXA protein expression. NOXA promotes changes in the mitochondrial membrane and the release of apoptogenic proteins. MDH1, a key gene in energy metabolism, is upregulated in AMD RPE cells. This cytosolic enzyme plays an essential role in the malate-aspartate shuttle, allowing malate to pass through the mitochondrial membrane, and facilitates the NAD/NADH-dependent reversible oxidation of oxaloacetate to malate. In AMD RPE cells, reduced AMPK activity may disrupt both catabolic and anabolic processes, further downregulating PGC-1α and SIRT1.


Inspired by Figure 7 in Zhang et al. (2020).

Linked pathways: Mitochondrion organization and biogenesis; Lipid degeneration; Autophagy; Ribosome biogenesis and assembly; Glycolysis; Mitochondrial damage; Apoptosis
Diagram labels: Legend; Indirect regulation; Bold; Upregulated in AMD vs. normal; Italic; Downregulated in AMD vs. normal; mTORC1; Retinal pigment epithelial cell; AMPK; Nucleus
Notes on components:
- PPARGC1A: "PGC1a" in source
References:
- Zhang M et al. (2020) Dysregulated metabolic pathways in age-related macular degeneration. Sci Rep. PMID 32051464